Galactose metabolism in Intestinibaculum porci

Class: Carbohydrate metabolism. Proteins placed by automatic annotation (unreviewed entries).

Member: UDP-glucose--hexose-1-phosphate uridylyltransferase (EC 2.7.7.12). Genes: galT (SG0102_29110, A0A3G9J9U4)
  alpha-D-galactose 1-phosphate + UDP-alpha-D-glucose = alpha-D-glucose 1-phosphate + UDP-alpha-D-galactose [RHEA:13989]
Member: UDP-glucose 4-epimerase (EC 5.1.3.2). Genes: SG0102_22140 (A0A3G9J8B0), SG0102_29130 (A0A3G9JYA3)
  UDP-alpha-D-glucose = UDP-alpha-D-galactose [RHEA:22168]
